EMBL GEMs Porphyrobacter mercurialis Coronado: Glyoxylate Metabolism
Organism: Porphyrobacter mercurialis Coronado
3 reactions and 4 genes.
The model file names no subsystems; reactions are grouped by the subsystem or pathway that their identifiers have in BiGG, VMH, KEGG or MetaCyc, so a group may be only a fragment of its pathway.

reaction | equation | compartment | EC | gene rule | PMID
Glycerate kinase | ATP + (R)-Glycerate => 3-Phospho-D-glycerate + ADP + H+ | cytosol | 2.7.1.31 | WP_052207918.1 | -
Glycolate dehydrogenase (NAD) | Glyoxylate + H+ + NADH => Glycolate + NAD+ | cytosol | 1.1.1.79 | WP_039093502.1 or WP_039093955.1 or WP_039097422.1 | -
Glycolate dehydrogenase (NADP) | Glyoxylate + H+ + NADPH => Glycolate + NADP+ | cytosol | 1.1.1.79 | WP_039093502.1 | -